Organism: Rattus norvegicus (translated from human by orthology)
Evidence: text mining, prediction, high-throughput screens or automatic expansion of pathway diagrams; not curated as such by hand

Text-mined or predicted regulation:
1. Cebpd (CCAAT/enhancer-binding protein delta) induces transcription of [this gene product] [ExTRI, GEREDB; PMID 11027530, 11559710, 14661730, 15694370, 17910034]
2. Tp53 (Cellular tumor antigen p53) induces transcription of [this gene product] [ExTRI; PMID 16199185, 22243239, 8857671]
3. Jun (Transcription factor Jun) induces transcription of [this gene product] [ExTRI; PMID 12384935, 22243239]
4. A0A0G2K331 induces transcription of [this gene product] [ExTRI; PMID 17296613]
5. A6HC66 induces transcription of [this gene product] [ExTRI; PMID 21224490]
6. A6I286 induces transcription of [this gene product] [ExTRI; PMID 16115196]
7. A6JDG0 induces transcription of [this gene product] [ExTRI; PMID 19798104]
8. A6JFJ9 induces transcription of [this gene product] [ExTRI; PMID 10969743]
9. A6JXQ0 induces transcription of [this gene product] [ExTRI; PMID 9819402]
10. A6JXS1 induces transcription of [this gene product] [ExTRI; PMID 16940172]
11. Cebpe (CCAAT/enhancer-binding protein epsilon) induces transcription of [this gene product] [GEREDB; PMID 16543473]
12. Dbp (D site-binding protein) induces transcription of [this gene product] [ExTRI; PMID 7843280]
13. Elf3 (ETS-related transcription factor Elf-3) induces transcription of [this gene product] [ExTRI; PMID 17905856]
14. Gata4 (Transcription factor GATA-4) induces transcription of [this gene product] [ExTRI; PMID 18387357]
15. Grhl3 induces transcription of [this gene product] [ExTRI; PMID 18676825]
16. Hivep1 induces transcription of [this gene product] [ExTRI; PMID 15456958]
17. Hnf1b (Hepatocyte nuclear factor 1-beta) induces transcription of [this gene product] [ExTRI; PMID 7843280]
18. Hnf4a induces transcription of [this gene product] [ENCODE-proximal, ExTRI, PAZAR, DoRothEA confidence D; PMID 19088433]
19. Klf11 induces transcription of [this gene product] [ExTRI; PMID 22318730]
20. Mef2a induces transcription of [this gene product] [ExTRI; PMID 12242305]
21. Mitf induces transcription of [this gene product] [ExTRI; PMID 8749302]
22. Nfatc1 induces transcription of [this gene product] [ExTRI; PMID 9819402]
23. Nfkb1 induces transcription of [this gene product] [ExTRI; PMID 22243239]
24. Nr5a1 (Steroidogenic factor 1) induces transcription of [this gene product] [ExTRI; PMID 11861512]
25. Pdx1 (Pancreas/duodenum homeobox protein 1) induces transcription of [this gene product] [ExTRI; PMID 21335550]
26. Relb induces transcription of [this gene product] [ExTRI; PMID 19690169]
27. Spi1 induces transcription of [this gene product] [ExTRI; PMID 1718961]
28. Stat5b induces transcription of [this gene product] [ExTRI, GEREDB; PMID 12153141]
29. Usf2 induces transcription of [this gene product] [ENCODE-distal, ExTRI; PMID 18167349]
30. Transcription factors without a cited paper, each regulates transcription of [this gene product]: A0A8I5ZMQ8 [ENCODE-distal, PAZAR, DoRothEA confidence D]; A6IBW0, A6KID6, E2f6, Egr1, Gata2, Max, Tal1, Trim28 [ENCODE-distal]; Ep300 [ENCODE-distal, ENCODE-proximal]

Target: Hp
Identifier: A0A8I5ZPF0